Organism: Olea europaea

Inferred computationally, by protein orthology, from the curated rice pathway; names of forms and residue numbers follow that pathway's proteins.

Steps:

Step 1. ent-isokaurene biosynthesis
ent-copalyl diphosphate → diphosphate + ent-isokaurene
Takes place in: plastid stroma
Catalysed by: OE9A108715, ent-isokaurene synthase activity
Where:
  ent-copalyl diphosphate = 5beta,9alpha,10alpha-labda-8(20),13-dien-15-yl diphosphate

Participating genes (1): OE9A108715

Pathway: Oryzalide A biosynthesis
Plant Reactome R-OEU-9610720; GO: diterpene phytoalexin biosynthetic process (GO:0051502)

Part of: Secondary metabolism